UMP biosynthesis via salvage pathway in Oceanobacillus limi

Class: Pyrimidine metabolism. Proteins placed by automatic annotation (unreviewed entries).

Sub-pathway: UMP from uracil
Step 1 of 1: uracil phosphoribosyltransferase (EC 2.4.2.9). Genes: upp (SAMN05216389_11926, A0A1I0G613)
  UMP + diphosphate = 5-phospho-alpha-D-ribose 1-diphosphate + uracil [RHEA:13017]

Sub-pathway: UMP from uridine
Step 1 of 1: uridine/cytidine kinase (EC 2.7.1.48). Genes: udk (SAMN05216389_11781, A0A1I0FWA8)
  cytidine + ATP = CMP + ADP + H(+) [RHEA:24674]
  uridine + ATP = UMP + ADP + H(+) [RHEA:16825]
